Organism: Oreotrochilus melanogaster. Proteins placed by automatic annotation (unreviewed entries).

Sub-pathway: L-arginine from L-ornithine and carbamoyl phosphate
Step 2 of 3: argininosuccinate synthase (EC 6.3.4.5). Genes: Ass1 (OREMEL_R03426, A0A7L3NKJ8)
  L-citrulline + L-aspartate + ATP = 2-(N(omega)-L-arginino)succinate + AMP + diphosphate + H(+) [RHEA:10932]

Pathway: L-arginine biosynthesis (amino-acid biosynthesis) in Oreotrochilus melanogaster.
